Phosphotransferase system (PTS) - Acinetobacter baylyi
KEGG pathway aci02060
Organism: Acinetobacter baylyi (Prokaryotes > Bacteria > other Gammaproteobacteria > Acinetobacter)
Projected from a reference pathway through KEGG orthologs, so not all of it need apply to this organism.
Class: Environmental Information Processing > Membrane transport

The phosphoenolpyruvate (PEP)-dependent phosphotransferase system (PTS) is a major mechanism used by bacteria for uptake of carbohydrates, particularly hexoses, hexitols, and disaccharides, where the source of energy is from PEP. The PTS consists of two general components, enzyme I (EI) and histidine phosphocarrier protein (HPr), and of membrane-bound sugar specific permeases (enzymes II). Each enzyme II (EII) complex consists of one or two hydrophobic integral membrane domains (domains C and D) and two hydrophilic domains (domains A and B). EII complexes may exist as distinct proteins or as a single multidomain protein. The PTS catalyzes the uptake of carbohydrates and their conversion into their respective phosphoesters during transport. There are four successive phosphoryl transfers in the PTS. Initial autophosphorylation of EI, using PEP as a substrate, is followed by transfer of the phosphoryl group from EI to HPr. EIIA catalyzes the self-phosphoryl transfer from HPr after which the phosphoryl group is transferred to histidine or cysteine residues of EIIB. The sugar is transported through the membrane-bound EIIC and is phosphorylated by the appropriate sugar-specific EIIB.

## Interactions and regulation (reference wiring, genes placed by orthology)
* Key: -> activation, -| inhibition, => induced expression, =| repressed expression, --- binding, -+- dissociation, ..> indirect effect, -/- lost interaction, ... state change.
* fruB -> fruA (phosphorylation)
* fruK is linked to beta-D-Fructose 1,6-bisphosphate (relation type not given)
* ptsP -> ptsO (phosphorylation)

## Genes
* fruK (ACIAD1992): 1-phosphofructokinase [K00882; EC 2.7.1.56]
* fruA (ACIAD1993): fructose PTS system EIIBC or EIIC component [K02770; EC 2.7.1.202]
* ptsP (ACIAD0454): phosphotransferase system, enzyme I, PtsP [K08484; EC 2.7.3.9]
* ptsO (ACIAD3058): phosphocarrier protein NPr [K08485]
* fruB (ACIAD1990): multiphosphoryl transfer protein [K23993; EC 2.7.3.9, 2.7.1.202]
